A KEGG organism pathway
Organism: Marmota marmota marmota (Alpine marmot) (Eukaryotes > Animals > Mammals > Rodents)
The steps and any description are KEGG's general ones. This genome's genes are matched to them by orthology.

Reaction sequence 1:
1) Pyruvate + Thiamin diphosphate => 2-(alpha-Hydroxyethyl)thiamine diphosphate. Pyruvate + Thiamin diphosphate <=> 2-(alpha-Hydroxyethyl)thiamine diphosphate + CO2 (R00014, EC 1.2.4.1). Catalysed by pyruvate dehydrogenase E1 component subunit alpha: Pdha2 (107141140), Pdha1 (107144140), 107161117; pyruvate dehydrogenase E1 component subunit beta: Pdhb (107149656).
2) 2-(alpha-Hydroxyethyl)thiamine diphosphate + Enzyme N6-(lipoyl)lysine <=> [Dihydrolipoyllysine-residue acetyltransferase] S-acetyldihydrolipoyllysine + Thiamin diphosphate (R03270, EC 1.2.4.1). Catalysed by pyruvate dehydrogenase E1 component subunit alpha: Pdha2, Pdha1, 107161117; pyruvate dehydrogenase E1 component subunit beta: Pdhb.
3) [Dihydrolipoyllysine-residue acetyltransferase] S-acetyldihydrolipoyllysine => Acetyl-CoA + Enzyme N6-(dihydrolipoyl)lysine. Acetyl-CoA + Enzyme N6-(dihydrolipoyl)lysine <=> CoA + [Dihydrolipoyllysine-residue acetyltransferase] S-acetyldihydrolipoyllysine (R02569, EC 2.3.1.12). Catalysed by pyruvate dehydrogenase E2 component (dihydrolipoyllysine-residue acetyltransferase): Dlat (107145858).
- Alternative to steps 1-3: Pyruvate => Acetyl-CoA. Pyruvate + CoA + NAD+ <=> Acetyl-CoA + CO2 + NADH + H+ (R00209, EC 1.2.1.104). Catalysed by pyruvate dehydrogenase E1 component subunit alpha: Pdha2, Pdha1, 107161117; pyruvate dehydrogenase E1 component subunit beta: Pdhb; dihydrolipoyl dehydrogenase: Dld (107144538); pyruvate dehydrogenase E2 component (dihydrolipoyllysine-residue acetyltransferase): Dlat.
4) Enzyme N6-(dihydrolipoyl)lysine <=> Enzyme N6-(lipoyl)lysine. Enzyme N6-(dihydrolipoyl)lysine + NAD+ <=> Enzyme N6-(lipoyl)lysine + NADH + H+ (R07618, EC 1.8.1.4). Catalysed by dihydrolipoyl dehydrogenase: Dld.

Reaction sequence 2:
1) Glycine + Lipoylprotein <=> [Protein]-S8-aminomethyldihydrolipoyllysine + CO2 (R03425, EC 1.4.4.2). Catalysed by glycine cleavage system P protein (glycine dehydrogenase): Gldc (107148228).
2) [Protein]-S8-aminomethyldihydrolipoyllysine + Tetrahydrofolate <=> Dihydrolipoylprotein + 5,10-Methylenetetrahydrofolate + Ammonia (R04125, EC 2.1.2.10). Catalysed by glycine cleavage system T protein (aminomethyltransferase): Amt (107143481).
3) Dihydrolipoylprotein <=> Lipoylprotein. Dihydrolipoylprotein + NAD+ <=> Lipoylprotein + NADH + H+ (R03815, EC 1.8.1.4). Catalysed by dihydrolipoyl dehydrogenase: Dld.
4) From the substrate of step 2: Glycine + Tetrahydrofolate => Ammonia + 5,10-Methylenetetrahydrofolate. Glycine + Tetrahydrofolate + NAD+ <=> 5,10-Methylenetetrahydrofolate + Ammonia + CO2 + NADH + H+ (R01221, EC 1.4.1.27). Catalysed by glycine cleavage system P protein (glycine dehydrogenase): Gldc; dihydrolipoyl dehydrogenase: Dld; glycine cleavage system T protein (aminomethyltransferase): Amt; glycine cleavage system H protein: 107137881, 107146200, 107147922, 107149515, Gcsh (107150875).

Reaction sequence 3:
1) Octanoyl-[acp] => [Glycine cleavage system H]-N6-octanoyl-L-lysine. Octanoyl-[acp] + Glycine cleavage system H <=> [Glycine cleavage system H]-N6-octanoyl-L-lysine + Acyl-carrier protein (R12428, EC 2.3.1.181). Catalysed by lipoyl(octanoyl) transferase 2: Lipt2 (107156865).
2) [Glycine cleavage system H]-N6-octanoyl-L-lysine => Dihydrolipoylprotein. [Glycine cleavage system H]-N6-octanoyl-L-lysine + [Fe-S] cluster scaffold protein carrying a [4Fe-4S]2+ cluster + 2 S-Adenosyl-L-methionine + 2 Reduced [2Fe-2S] ferredoxin + 8 H+ <=> Dihydrolipoylprotein + [Fe-S] cluster scaffold protein + 2 Hydrogen sulfide + 4 Fe2+ + 2 L-Methionine + 2 5'-Deoxyadenosine + 2 Oxidized [2Fe-2S] ferredoxin (R12424, EC 2.8.1.8). Catalysed by lipoyl synthase: Lias (107139192).
3) Dihydrolipoylprotein => Enzyme N6-(dihydrolipoyl)lysine. Dihydrolipoylprotein + Lipoyl-carrier protein E2 <=> Glycine cleavage system H + Enzyme N6-(dihydrolipoyl)lysine (R12432, EC 2.3.1.204). Catalysed by lipoyltransferase 1: 107135049, Lipt1 (107154106).

Reaction sequence 4:
1) Octanoyl-[acp] => [Lipoyl-carrier protein E2]-N6-octanoyl-L-lysine. Octanoyl-[acp] + Lipoyl-carrier protein E2 <=> [Lipoyl-carrier protein E2]-N6-octanoyl-L-lysine + Acyl-carrier protein (R12427, EC 2.3.1.181). Catalysed by lipoyltransferase 1: 107135049, Lipt1.
2) [Lipoyl-carrier protein E2]-N6-octanoyl-L-lysine => Enzyme N6-(dihydrolipoyl)lysine. [Lipoyl-carrier protein E2]-N6-octanoyl-L-lysine + [Fe-S] cluster scaffold protein carrying a [4Fe-4S]2+ cluster + 2 S-Adenosyl-L-methionine + 2 Reduced [2Fe-2S] ferredoxin + 8 H+ <=> Enzyme N6-(dihydrolipoyl)lysine + [Fe-S] cluster scaffold protein + 2 Hydrogen sulfide + 4 Fe2+ + 2 L-Methionine + 2 5'-Deoxyadenosine + 2 Oxidized [2Fe-2S] ferredoxin (R12423, EC 2.8.1.8). Catalysed by lipoyl synthase: Lias.
3) From the substrate of step 1: Octanoyl-[acp] => [Glycine cleavage system H]-N6-octanoyl-L-lysine. Reaction R12428 (Lipt2), as in step 1 of reaction sequence 3.
4) [Glycine cleavage system H]-N6-octanoyl-L-lysine => Dihydrolipoylprotein. Reaction R12424 (Lias), as in step 2 of reaction sequence 3.

Further reactions:
- Links Enzyme N6-(dihydrolipoyl)lysine + 2-Methylpropanoyl-CoA and [Dihydrolipoyllysine-residue (2-methylpropanoyl)transferase] S-(2-methylpropanoyl)dihydrolipoyllysine. 2-Methylpropanoyl-CoA + Enzyme N6-(dihydrolipoyl)lysine <=> CoA + [Dihydrolipoyllysine-residue (2-methylpropanoyl)transferase] S-(2-methylpropanoyl)dihydrolipoyllysine (R02662, EC 2.3.1.168). Catalysed by 2-oxoisovalerate dehydrogenase E2 component (dihydrolipoyl transacylase): Dbt (107156526).
- Links Enzyme N6-(dihydrolipoyl)lysine + (S)-2-Methylbutanoyl-CoA and [Dihydrolipoyllysine-residue (2-methylpropanoyl)transferase] S-(2-methylbutanoyl)dihydrolipoyllysine. (S)-2-Methylbutanoyl-CoA + Enzyme N6-(dihydrolipoyl)lysine <=> CoA + [Dihydrolipoyllysine-residue (2-methylpropanoyl)transferase] S-(2-methylbutanoyl)dihydrolipoyllysine (R03174, EC 2.3.1.168). Catalysed by 2-oxoisovalerate dehydrogenase E2 component (dihydrolipoyl transacylase): Dbt.
- Links Enzyme N6-(dihydrolipoyl)lysine + 3-Methylbutanoyl-CoA and [Dihydrolipoyllysine-residue (2-methylpropanoyl)transferase] S-(3-methylbutanoyl)dihydrolipoyllysine. 3-Methylbutanoyl-CoA + Enzyme N6-(dihydrolipoyl)lysine <=> CoA + [Dihydrolipoyllysine-residue (2-methylpropanoyl)transferase] S-(3-methylbutanoyl)dihydrolipoyllysine (R04097, EC 2.3.1.168). Catalysed by 2-oxoisovalerate dehydrogenase E2 component (dihydrolipoyl transacylase): Dbt.
- 2-Oxoglutarate + Thiamin diphosphate => 3-Carboxy-1-hydroxypropyl-ThPP. 2-Oxoglutarate + Thiamin diphosphate <=> 3-Carboxy-1-hydroxypropyl-ThPP + CO2 (R00621, EC 1.2.4.2). Catalysed by 2-oxoglutarate dehydrogenase E1 component: Ogdh (107146224), Ogdhl (107153361).
- 3-Carboxy-1-hydroxypropyl-ThPP + Enzyme N6-(lipoyl)lysine <=> [Dihydrolipoyllysine-residue succinyltransferase] S-succinyldihydrolipoyllysine + Thiamin diphosphate (R03316, EC 1.2.4.2). Catalysed by 2-oxoglutarate dehydrogenase E1 component: Ogdh, Ogdhl.
- Links Thiamin diphosphate + 3-Methyl-2-oxobutanoic acid and 2-Methyl-1-hydroxypropyl-ThPP. 3-Methyl-2-oxobutanoic acid + Thiamin diphosphate <=> 2-Methyl-1-hydroxypropyl-ThPP + CO2 (R07599, EC 1.2.4.4). Catalysed by 2-oxoisovalerate dehydrogenase E1 component subunit alpha: Bckdha (107151423); 2-oxoisovalerate dehydrogenase E1 component subunit beta: Bckdhb (107153404).
- Links 2-Methyl-1-hydroxypropyl-ThPP + Enzyme N6-(lipoyl)lysine and Thiamin diphosphate + [Dihydrolipoyllysine-residue (2-methylpropanoyl)transferase] S-(2-methylpropanoyl)dihydrolipoyllysine. 2-Methyl-1-hydroxypropyl-ThPP + Enzyme N6-(lipoyl)lysine <=> [Dihydrolipoyllysine-residue (2-methylpropanoyl)transferase] S-(2-methylpropanoyl)dihydrolipoyllysine + Thiamin diphosphate (R07600, EC 1.2.4.4). Catalysed by 2-oxoisovalerate dehydrogenase E1 component subunit alpha: Bckdha; 2-oxoisovalerate dehydrogenase E1 component subunit beta: Bckdhb.
- Links Thiamin diphosphate + 4-Methyl-2-oxopentanoate and 3-Methyl-1-hydroxybutyl-ThPP. 4-Methyl-2-oxopentanoate + Thiamin diphosphate <=> 3-Methyl-1-hydroxybutyl-ThPP + CO2 (R07601, EC 1.2.4.4). Catalysed by 2-oxoisovalerate dehydrogenase E1 component subunit alpha: Bckdha; 2-oxoisovalerate dehydrogenase E1 component subunit beta: Bckdhb.
- Links 3-Methyl-1-hydroxybutyl-ThPP + Enzyme N6-(lipoyl)lysine and Thiamin diphosphate + [Dihydrolipoyllysine-residue (2-methylpropanoyl)transferase] S-(3-methylbutanoyl)dihydrolipoyllysine. 3-Methyl-1-hydroxybutyl-ThPP + Enzyme N6-(lipoyl)lysine <=> [Dihydrolipoyllysine-residue (2-methylpropanoyl)transferase] S-(3-methylbutanoyl)dihydrolipoyllysine + Thiamin diphosphate (R07602, EC 1.2.4.4). Catalysed by 2-oxoisovalerate dehydrogenase E1 component subunit alpha: Bckdha; 2-oxoisovalerate dehydrogenase E1 component subunit beta: Bckdhb.
- Links Thiamin diphosphate + (S)-3-Methyl-2-oxopentanoic acid and 2-Methyl-1-hydroxybutyl-ThPP. (S)-3-Methyl-2-oxopentanoic acid + Thiamin diphosphate <=> 2-Methyl-1-hydroxybutyl-ThPP + CO2 (R07603, EC 1.2.4.4). Catalysed by 2-oxoisovalerate dehydrogenase E1 component subunit alpha: Bckdha; 2-oxoisovalerate dehydrogenase E1 component subunit beta: Bckdhb.
- Links 2-Methyl-1-hydroxybutyl-ThPP + Enzyme N6-(lipoyl)lysine and Thiamin diphosphate + [Dihydrolipoyllysine-residue (2-methylpropanoyl)transferase] S-(2-methylbutanoyl)dihydrolipoyllysine. 2-Methyl-1-hydroxybutyl-ThPP + Enzyme N6-(lipoyl)lysine <=> [Dihydrolipoyllysine-residue (2-methylpropanoyl)transferase] S-(2-methylbutanoyl)dihydrolipoyllysine + Thiamin diphosphate (R07604, EC 1.2.4.4). Catalysed by 2-oxoisovalerate dehydrogenase E1 component subunit alpha: Bckdha; 2-oxoisovalerate dehydrogenase E1 component subunit beta: Bckdhb.
- Thiamin diphosphate + 2-Oxoadipate => 4-Carboxy-1-hydroxybutyryl-ThPP. 2-Oxoadipate + Thiamin diphosphate <=> 4-Carboxy-1-hydroxybutyryl-ThPP + CO2 (R13166, EC 1.2.4.-). Catalysed by 2-oxoadipate dehydrogenase E1 component: Dhtkd1 (107150238).
- 4-Carboxy-1-hydroxybutyryl-ThPP + Enzyme N6-(lipoyl)lysine <=> [Dihydrolipoyllysine-residue succinyltransferase] S-glutaryldihydrolipoyllysine + Thiamin diphosphate (R13167, EC 1.2.4.-). Catalysed by 2-oxoadipate dehydrogenase E1 component: Dhtkd1.
- [Dihydrolipoyllysine-residue succinyltransferase] S-glutaryldihydrolipoyllysine => Enzyme N6-(dihydrolipoyl)lysine + Glutaryl-CoA. Glutaryl-CoA + Enzyme N6-(dihydrolipoyl)lysine <=> CoA + [Dihydrolipoyllysine-residue succinyltransferase] S-glutaryldihydrolipoyllysine (R02571, EC 2.3.1.61). Catalysed by 2-oxoglutarate dehydrogenase E2 component (dihydrolipoamide succinyltransferase): Dlst (107149261).
- [Dihydrolipoyllysine-residue succinyltransferase] S-succinyldihydrolipoyllysine => Succinyl-CoA + Enzyme N6-(dihydrolipoyl)lysine. Succinyl-CoA + Enzyme N6-(dihydrolipoyl)lysine <=> CoA + [Dihydrolipoyllysine-residue succinyltransferase] S-succinyldihydrolipoyllysine (R02570, EC 2.3.1.61). Catalysed by 2-oxoglutarate dehydrogenase E2 component (dihydrolipoamide succinyltransferase): Dlst.
- (R)-Lipoate => Lipoyl-AMP. ATP + (R)-Lipoate <=> Diphosphate + Lipoyl-AMP (R07770, EC 6.3.1.20). Catalysed by medium-chain acyl-CoA ligase / lipoate-activating enzyme: Acsm1 (107146537).
- Lipoyl-AMP => Enzyme N6-(lipoyl)lysine. Lipoyl-AMP + Lipoyl-carrier protein E2 <=> Enzyme N6-(lipoyl)lysine + AMP (R12450). Catalysed by lipoyltransferase 1: 107135049, Lipt1.

The pathway described above: Lipoic acid metabolism - Marmota marmota marmota (Alpine marmot)
KEGG pathway mmma00785
Class: Metabolism > Metabolism of cofactors and vitamins

Modules complete in this genome:
- Glycine cleavage system (M00621)
- Pyruvate oxidation, pyruvate => acetyl-CoA (M00307)
- Lipoic acid biosynthesis, eukaryotes, octanoyl-ACP => dihydrolipoyl-H (M00882)
- Lipoic acid biosynthesis, animals and bacteria, octanoyl-ACP => dihydrolipoyl-H => dihydrolipoyl-E2 (M00883)
